Organism: Magnetofaba australis IT-1. Proteins placed by automatic annotation (unreviewed entries).

Member: UDP-glucose 4-epimerase (EC 5.1.3.2). Genes: MAIT1_04345 (A0A1Y2K639)
  UDP-alpha-D-glucose = UDP-alpha-D-galactose [RHEA:22168]

Pathway: galactose metabolism (carbohydrate metabolism) in Magnetofaba australis IT-1.
